L-tryptophan biosynthesis in Pandoraea bronchicola

Class: Amino-acid biosynthesis. Proteins placed by automatic annotation (unreviewed entries).

Sub-pathway: L-tryptophan from chorismate
Step 1 of 5: anthranilate synthase (EC 4.1.3.27). Genes: trpE (PBR20603_04128, A0A5E5BXD3)
  chorismate + L-glutamine = anthranilate + pyruvate + L-glutamate + H(+) [RHEA:21732]
Step 2 of 5: anthranilate phosphoribosyltransferase (EC 2.4.2.18). Genes: trpD (PBR20603_04116, A0A5E5BXS9)
  N-(5-phospho-beta-D-ribosyl)anthranilate + diphosphate = 5-phospho-alpha-D-ribose 1-diphosphate + anthranilate [RHEA:11768]
Step 3 of 5: phosphoribosylanthranilate isomerase (EC 5.3.1.24). Genes: trpF (PBR20603_01854, A0A5E5BTY7)
  N-(5-phospho-beta-D-ribosyl)anthranilate = 1-(2-carboxyphenylamino)-1-deoxy-D-ribulose 5-phosphate [RHEA:21540]
Step 4 of 5: indole-3-glycerol-phosphate synthase (EC 4.1.1.48). Genes: trpC (PBR20603_04115, A0A5E5BYT4)
  1-(2-carboxyphenylamino)-1-deoxy-D-ribulose 5-phosphate + H(+) = (1S,2R)-1-C-(indol-3-yl)glycerol 3-phosphate + CO2 + H2O [RHEA:23476]
Step 5 of 5: tryptophan synthase (EC 4.2.1.20). Genes: trpB (PBR20603_01855, A0A5E5BQG3), trpA (PBR20603_01857, A0A5E5BRG9)
  (1S,2R)-1-C-(indol-3-yl)glycerol 3-phosphate + L-serine = D-glyceraldehyde 3-phosphate + L-tryptophan + H2O [RHEA:10532]
